A KEGG organism pathway
Organism: Thioclava litoralis (Prokaryotes > Bacteria > Alphaproteobacteria > Thioclava)
Projected from a reference pathway through KEGG orthologs, so not all of it need apply to this organism.
Only part of this genome's gene assignments is listed here.

Reaction sequence 1 (genes listed for only part of it):
1. Chorismate <=> 4-Hydroxybenzoate. Reaction R01302.
2. 4-Hydroxybenzoate + all-trans-Polyprenyl diphosphate => 4-Hydroxy-3-polyprenylbenzoate. all-trans-Polyprenyl diphosphate + 4-Hydroxybenzoate <=> 4-Hydroxy-3-polyprenylbenzoate + Diphosphate (R05000, EC 2.5.1.39). Catalysed by 4-hydroxybenzoate polyprenyltransferase: ubiA (RPE78_04605).
3. 4-Hydroxy-3-polyprenylbenzoate => 2-Polyprenylphenol. Reaction R04985.
4. 2-Polyprenylphenol => 2-Polyprenyl-6-hydroxyphenol. Reaction R08768.
5. 2-Polyprenyl-6-hydroxyphenol => 2-Polyprenyl-6-methoxyphenol. 2-Polyprenyl-6-hydroxyphenol + S-Adenosyl-L-methionine <=> 2-Polyprenyl-6-methoxyphenol + S-Adenosyl-L-homocysteine (R08769, EC 2.1.1.222). Catalysed by 2-polyprenyl-6-hydroxyphenyl methylase / 3-demethylubiquinone-9 3-methyltransferase: ubiG (RPE78_07095).
6. 2-Polyprenyl-6-methoxyphenol => 2-Methoxy-6-all-trans-polyprenyl-1,4-benzoquinol. 2-Polyprenyl-6-methoxyphenol + Oxygen <=> 2-Methoxy-6-all-trans-polyprenyl-1,4-benzoquinol + H2O (R12658, EC 1.14.13.-). Catalysed by 2-octaprenyl-6-methoxyphenol hydroxylase: RPE78_10360.
7. 2-Methoxy-6-all-trans-polyprenyl-1,4-benzoquinol => 5-Methoxy-2-methyl-3-(all-trans-polyprenyl)benzene-1,4-diol. S-Adenosyl-L-methionine + 2-Methoxy-6-all-trans-polyprenyl-1,4-benzoquinol <=> S-Adenosyl-L-homocysteine + 5-Methoxy-2-methyl-3-(all-trans-polyprenyl)benzene-1,4-diol (R09737, EC 2.1.1.201). Catalysed by demethylmenaquinone methyltransferase / 2-methoxy-6-polyprenyl-1,4-benzoquinol methylase: ubiE (RPE78_07025).
8. 5-Methoxy-2-methyl-3-(all-trans-polyprenyl)benzene-1,4-diol => 3-Demethylubiquinol. Reaction R12067.
9. 3-Demethylubiquinol => Ubiquinol. S-Adenosyl-L-methionine + 3-Demethylubiquinol <=> S-Adenosyl-L-homocysteine + Ubiquinol (R12657, EC 2.1.1.64). Catalysed by 2-polyprenyl-6-hydroxyphenyl methylase / 3-demethylubiquinone-9 3-methyltransferase: ubiG.

Further reactions:
- Demethylmenaquinol => Menaquinol. Demethylmenaquinol + S-Adenosyl-L-methionine <=> Menaquinol + S-Adenosyl-L-homocysteine (R09736, EC 2.1.1.163). Catalysed by demethylmenaquinone methyltransferase / 2-methoxy-6-polyprenyl-1,4-benzoquinol methylase: ubiE.
- 2-Polyprenyl-6-methoxyphenol + Oxygen <=> 2-Polyprenyl-6-methoxy-1,4-benzoquinone + H2O (R08773, EC 1.14.13.-). Catalysed by 2-octaprenyl-6-methoxyphenol hydroxylase: RPE78_10360.
- 2-Polyprenyl-6-methoxy-1,4-benzoquinone + S-Adenosyl-L-methionine <=> 2-Polyprenyl-3-methyl-6-methoxy-1,4-benzoquinone + S-Adenosyl-L-homocysteine (R08774). Catalysed by demethylmenaquinone methyltransferase / 2-methoxy-6-polyprenyl-1,4-benzoquinol methylase: ubiE.

Name of this pathway: Ubiquinone and other terpenoid-quinone biosynthesis - Thioclava litoralis
KEGG pathway tlb00130
Class: Metabolism > Metabolism of cofactors and vitamins

Ubiquinone (UQ), also called coenzyme Q, and plastoquinone (PQ) are electron carriers in oxidative phosphorylation and photosynthesis, respectively. The quinoid nucleus of ubiquinone is derived from the shikimate pathway; 4-hydroxybenzoate is directly formed from chorismate in bacteria, while it can be formed from either chorismate or tyrosine in yeast. The following biosynthesis of terpenoid moiety involves reactions of prenylation, decarboxylation, and three hydroxylations alternating with three methylations. The order of these reactions are somewhat different between bacteria and yeast. Phylloquinone (vitamin K1), menaquinone (vitamin K2), and tocopherol (vitamin E) are fat-soluble vitamins. Phylloquinone is a compound present in all photosynthetic plants serving as a cofactor for photosystem I-mediated electron transport. Menaquinone is an obligatory component of the electron-transfer pathway in bacteria.
